Organism: Vibrio anguillarum M3, genome GCF_000462975.1 (Gammaproteobacteria); 11 of 18 orthologous groups of one pathway present.

- GlpA, Glycerol-3-phosphate dehydrogenase (COG0578; EC 1.1.5.3): N175_RS14765 (WP_019280878.1, 514 aa), N175_RS14825 (WP_013867918.1, 549 aa)
  a quinone + sn-glycerol 3-phosphate = dihydroxyacetone phosphate + a quinol
- GpsA, Glycerol-3-phosphate dehydrogenase (COG0240; EC 1.1.1.94): N175_RS02640 (WP_170888928.1, 329 aa)
  (1) sn-glycerol 3-phosphate + NAD(+) = dihydroxyacetone phosphate + NADH + H(+). (2) sn-glycerol 3-phosphate + NADP(+) = dihydroxyacetone phosphate + NADPH + H(+)
- HMG1, Hydroxymethylglutaryl-CoA reductase (COG1257; EC 1.1.1.34): N175_RS14760 (WP_013867907.1, 419 aa)
  (R)-mevalonate + 2 NADP(+) + CoA = (3S)-3-hydroxy-3-methylglutaryl-CoA + 2 NADPH + 2 H(+)
- LldD, Isopentenyl-diphosphate delta-isomerase (COG1304; EC 5.3.3.2): N175_RS15915 (WP_040122885.1, 378 aa)
  isopentenyl diphosphate = dimethylallyl diphosphate
- Dxr, 1-deoxy-D-xylulose 5-phosphate reductoisomerase (COG0743; EC 1.1.1.267): N175_RS04555 (WP_013856209.1, 402 aa)
  2-C-methyl-D-erythritol 4-phosphate + NADP(+) = 1-deoxy-D-xylulose 5-phosphate + NADPH + H(+)
- IspA, Geranylgeranyl pyrophosphate synthase (COG0142; EC 2.5.1.10): N175_RS10835 (WP_013857402.1, 294 aa), N175_RS13280 (WP_013857841.1, 323 aa)
  isopentenyl diphosphate + (2E)-geranyl diphosphate = (2E,6E)-farnesyl diphosphate + diphosphate
- IspD, 2-C-methyl-D-erythritol 4-phosphate cytidylyltransferase (COG1211; EC 2.7.7.60): N175_RS12585 (WP_010320457.1, 243 aa)
  2-C-methyl-D-erythritol 4-phosphate + CTP + H(+) = 4-CDP-2-C-methyl-D-erythritol + diphosphate
- IspE, 4-diphosphocytidyl-2-C-methyl-D-erythritol 2-phosphate synthase (COG1947; EC 2.7.1.148): N175_RS04935 (WP_019280893.1, 290 aa)
  4-CDP-2-C-methyl-D-erythritol + ATP = 4-CDP-2-C-methyl-D-erythritol 2-phosphate + ADP + H(+)
- IspF, 2-C-methyl-D-erythritol 2,4-cyclodiphosphate synthase (COG0245; EC 4.6.1.12): N175_RS12580 (WP_013857718.1, 161 aa)
  4-CDP-2-C-methyl-D-erythritol 2-phosphate = 2-C-methyl-D-erythritol 2,4-cyclic diphosphate + CMP
- IspG, 4-hydroxy-3-methylbut-2-enyl diphosphate synthase IspG/GcpE (COG0821; EC 1.17.7.1;EC 1.17.7.3): N175_RS11310 (WP_010320399.1, 374 aa)
  (2E)-4-hydroxy-3-methylbut-2-enyl diphosphate + 2 oxidized [2Fe-2S]-[ferredoxin] + H2O = 2-C-methyl-D-erythritol 2,4-cyclic diphosphate + 2 reduced [2Fe-2S]-[ferredoxin] + H(+); (2E)-4-hydroxy-3-methylbut-2-enyl diphosphate + oxidized [flavodoxin] + H2O + 2 H(+) = 2-C-methyl-D-erythritol 2,4-cyclic diphosphate + reduced [flavodoxin]
- IspH, 4-Hydroxy-3-methylbut-2-enyl diphosphate reductase IspH (COG0761; EC 1.17.7.4): N175_RS11655 (WP_013857553.1, 320 aa)
  (1) isopentenyl diphosphate + 2 oxidized [2Fe-2S]-[ferredoxin] + H2O = (2E)-4-hydroxy-3-methylbut-2-enyl diphosphate + 2 reduced [2Fe-2S]-[ferredoxin] + 2 H(+). (2) dimethylallyl diphosphate + 2 oxidized [2Fe-2S]-[ferredoxin] + H2O = (2E)-4-hydroxy-3-methylbut-2-enyl diphosphate + 2 reduced [2Fe-2S]-[ferredoxin] + 2 H(+)
Not found in this genome: DAK1 (COG2376), GldA (COG0371), PksG (COG3425), ERG12 (COG1577), ERG8 (COG3890), MVD1 (COG3407), Idi (COG1443)

Pathway or system: Isoprenoid biosynthesis.
